Pathway: ABC transporters - Megamonas hypermegale
KEGG pathway mhg02010
Organism: Megamonas hypermegale (Prokaryotes > Bacteria > other Bacillota > Megamonas)
Derived from the reference map by orthology, which does not show that the pathway is active here.
Class: Environmental Information Processing > Membrane transport

[Interactions and regulation (reference wiring, genes placed by orthology)]
  Orthophosphate is linked to the complex of MHY_01160 [pstA] + MHY_01170 [pstC] + MHY_01180 [pstS] (relation type not given).
  L-Glutamine is linked to MHY_19200 [glnH] (relation type not given).
  Fe3+ is linked to MHY_14330 [afuA] (relation type not given).
  Molybdate is linked to the complex of MHY_00130 [modC] + MHY_00140 [modB] + MHY_00150 [modA] (relation type not given).
  Lipopolysaccharide is linked to MHY_00380 [lptG] (relation type not given).
  L-Valine/L-Leucine/L-Isoleucine is linked to the complex of MHY_08420 [livF] + MHY_08430 [livG] + MHY_08440 [livM] + MHY_08460 [livH] + MHY_08480 [livK] (relation type not given).
  D-Methionine is linked to the complex of MHY_22470 [metN] + MHY_22480 [metI] + MHY_22490 [metQ]/MHY_29170 [metQ] (relation type not given).
  Oligopeptide is linked to the complex of MHY_14140 [oppF] + MHY_14150 [oppD] + MHY_14160 [oppC] + MHY_24340 [oppA] (relation type not given).
  Phospholipid is linked to the complex of MHY_00800 [mlaF] + MHY_00810 [mlaE] + MHY_00790 [mlaD] (relation type not given).
  Zinc cation is linked to MHY_11980 [znuB] (relation type not given).
  AI-2/D-Ribose/D-Xylose is linked to MHY_00320 [rbsB] (relation type not given).
  D-Galactofuranose is linked to the complex of MHY_04450 [ytfQ] + MHY_04440 [ytfR] + MHY_04420 [ytfT]/MHY_04430 [ytfT] (relation type not given).
  Cobalt ion is linked to the complex of MHY_04070 [cbiM] + MHY_04100 [cbiO] (relation type not given).
  Nickel is linked to the complex of MHY_04070 [cbiM] + MHY_04100 [cbiO] (relation type not given).
  Biotin is linked to MHY_15660 [bioY]/MHY_17460 [bioY]/MHY_26860 [bioY] (relation type not given).
  Biotin is linked to the complex of MHY_20160 [ecfT]/MHY_28360 [ecfT] + MHY_20180 [ecfA1]/MHY_28320 [ecfA1] + MHY_15660 [bioY]/MHY_17460 [bioY]/MHY_26860 [bioY] + MHY_20170 [ecfA2] (relation type not given).

[Genes]
  MHY_00150: molybdenum ABC transporter, periplasmic molybdate-binding protein [K02020]
  MHY_00140: molybdate ABC transporter, permease protein [K02018]
  MHY_00130: ABC-type sulfate/molybdate transport systems, ATPase component [K02017; EC 7.3.2.5]
  MHY_14330: ABC-type Fe3+ transport system, periplasmic component [K02012]
  MHY_00790: ABC-type transport system involved in resistance to organic solvents, periplasmic component [K02067]
  MHY_00810: conserved hypothetical integral membrane protein [K02066]
  MHY_00800: ABC-type transport system involved in resistance to organic solvents, ATPase component [K02065]
  MHY_00320: monosaccharide ABC transporter substrate-binding protein, CUT2 family (TC 3.A.1.2.-) [K10439]
  MHY_04450: monosaccharide ABC transporter substrate-binding protein, CUT2 family (TC 3.A.1.2.-) [K23508]
  MHY_04420: monosaccharide ABC transporter membrane protein, CUT2 family (TC 3.A.1.2.-) [K23509]
  MHY_04430: monosaccharide ABC transporter membrane protein, CUT2 family (TC 3.A.1.2.-) [K23509]
  MHY_04440: monosaccharide ABC transporter ATP-binding protein, CUT2 family (TC 3.A.1.2.-) [K10820; EC 7.5.2.9]
  MHY_01180: phosphate ABC transporter substrate-binding protein, PhoT family (TC 3.A.1.7.1) [K02040]
  MHY_01170: phosphate ABC transporter membrane protein 1, PhoT family (TC 3.A.1.7.1) [K02037]
  MHY_01160: phosphate ABC transporter membrane protein 2, PhoT family (TC 3.A.1.7.1) [K02038]
  MHY_19200: amino acid ABC transporter substrate-binding protein, PAAT family (TC 3.A.1.3.-) [K10036]
  MHY_08480: ABC-type branched-chain amino acid transport systems, periplasmic component [K01999]
  MHY_08460: amino acid/amide ABC transporter membrane protein 1, HAAT family (TC 3.A.1.4.-) [K01997]
  MHY_08440: amino acid/amide ABC transporter membrane protein 2, HAAT family (TC 3.A.1.4.-) [K01998]
  MHY_08430: amino acid/amide ABC transporter ATP-binding protein 1, HAAT family (TC 3.A.1.4.-) [K01995]
  MHY_08420: amino acid/amide ABC transporter ATP-binding protein 2, HAAT family (TC 3.A.1.4.-) [K01996]
  MHY_22490: lipoprotein, YaeC family [K02073]
  MHY_29170: ABC-type metal ion transport system, periplasmic component/surface antigen [K02073]
  MHY_22480: ABC-type metal ion transport system, permease component [K02072]
  MHY_22470: ABC-type metal ion transport system, ATPase component [K02071]
  MHY_24340: ABC-type oligopeptide transport system, periplasmic component [K15580]
  MHY_14160: ABC-type dipeptide/oligopeptide/nickel transport systems, permease components [K15582]
  MHY_14150: oligopeptide/dipeptide ABC transporter, ATP-binding protein, C-terminal domain [K15583]
  MHY_14140: oligopeptide/dipeptide ABC transporter, ATP-binding protein, C-terminal domain [K10823]
  MHY_11980: ABC-type Mn2+/Zn2+ transport systems, permease components [K09816]
  MHY_04070: ABC-type Co2+ transport system, permease component [K02007]
  MHY_04100: ABC-type cobalt transport system, ATPase component [K02006]
  MHY_15660: Uncharacterized conserved protein [K03523]
  MHY_17460: Uncharacterized conserved protein [K03523]
  MHY_26860: Uncharacterized conserved protein [K03523]
  MHY_20160: ABC-type cobalt transport system, permease component CbiQ and related transporters [K16785]
  MHY_28360: Cobalt transport protein. [K16785]
  MHY_20180: ABC-type cobalt transport system, ATPase component [K16786; EC 7.-.-.-]
  MHY_28320: ABC-type cobalt transport system, ATPase component [K16786; EC 7.-.-.-]
  MHY_20170: ABC-type cobalt transport system, ATPase component [K16787; EC 7.-.-.-]
  MHY_00380: Predicted permeases [K11720]
  MHY_13680: cell division protein FtsX [K09811]
  MHY_13670: cell division ATP-binding protein FtsE [K09812]
  MHY_00530: ABC-type multidrug transport system, ATPase and permease components [K11085; EC 7.5.2.6]
  MHY_28260: ABC-type transport system involved in cytochrome bd biosynthesis, ATPase and permease components [K16013]
  MHY_02400: ABC-type uncharacterized transport system, permease and ATPase components [K02471]
